A KEGG organism pathway
Organism: Burkholderia territorii (Prokaryotes > Bacteria > Betaproteobacteria > Burkholderia)
Genes are placed on KEGG's reference pathway by orthology. The organism may not use every step.

## Reactions
Feruloyl-CoA => 4-Hydroxy-3-methoxyphenyl-beta-hydroxypropanoyl-CoA. Feruloyl-CoA + H2O <=> 4-Hydroxy-3-methoxyphenyl-beta-hydroxypropanoyl-CoA (R05772, EC 4.1.2.61). Catalysed by feruloyl-CoA hydratase/lyase: WS51_10605.
4-Hydroxy-3-methoxyphenyl-beta-hydroxypropanoyl-CoA <=> 4-Hydroxy-3-methoxy-benzaldehyde + Acetyl-CoA (R05773, EC 4.1.2.61). Catalysed by feruloyl-CoA hydratase/lyase: WS51_10605.

The pathway described above: Biosynthesis of various alkaloids - Burkholderia territorii
KEGG pathway btei00996
Class: Metabolism > Biosynthesis of other secondary metabolites
